Peptidyl-diphthamide biosynthesis in Piprites chloris

Class: Protein modification. Proteins placed by automatic annotation (unreviewed entries).

Member: diphthine--ammonia ligase (EC 6.3.1.14). Genes: Dph6 (PIPCHL_R12855, A0A7L0ITP0)
  diphthine-[translation elongation factor 2] + NH4(+) + ATP = diphthamide-[translation elongation factor 2] + AMP + diphosphate + H(+) [RHEA:19753]
Member: 2-(3-amino-3-carboxypropyl)histidine synthase (EC 2.5.1.108). Genes: Dph1 (PIPCHL_R03663, A0A7L0JB16)
  L-histidyl-[translation elongation factor 2] + S-adenosyl-L-methionine = 2-[(3S)-amino-3-carboxypropyl]-L-histidyl-[translation elongation factor 2] + S-methyl-5'-thioadenosine + H(+) [RHEA:36783]
Member: diphthine methyl ester synthase (EC 2.1.1.314). Genes: Dph5 (PIPCHL_R14486, A0A7L0IXQ9)
  2-[(3S)-amino-3-carboxypropyl]-L-histidyl-[translation elongation factor 2] + 4 S-adenosyl-L-methionine = diphthine methyl ester-[translation elongation factor 2] + 4 S-adenosyl-L-homocysteine + 3 H(+) [RHEA:42652]
Other members. Genes: Dph2 (PIPCHL_R12213, A0A7L0IJ20)
